Organism: Spirosoma oryzae. Proteins placed by automatic annotation (unreviewed entries).

Sub-pathway: 5-phospho-alpha-D-ribose 1-diphosphate from D-ribose 5-phosphate (route I)
Step 1 of 1: ribose-phosphate diphosphokinase (EC 2.7.6.1). Genes: prs (CLV58_11817, A0A2T0SL65)
  D-ribose 5-phosphate + ATP = 5-phospho-alpha-D-ribose 1-diphosphate + AMP + H(+) [RHEA:15609]

Pathway: 5-phospho-alpha-D-ribose 1-diphosphate biosynthesis (metabolic intermediate biosynthesis) in Spirosoma oryzae.
